# Protein homeostasis > protein quality control > ER Quality Control (ERQC) machinery > BiP chaperone system

Organism: Fragaria vesca
Source: MapMan bin assignment (PLAZA 5.0)

Protein homeostasis > protein quality control > ER Quality Control (ERQC) machinery > BiP chaperone system > ERdj3B-BiP-SDF2 chaperone complex (4):
FvH4_2g40990, FvH4_3g22620, FvH4_5g39520, FvH4_6g31170

Protein homeostasis > protein quality control > ER Quality Control (ERQC) machinery > BiP chaperone system > co-chaperone (ERdj3a) (1):
FvH4_6g11110

Protein homeostasis > protein quality control > ER Quality Control (ERQC) machinery > BiP chaperone system > co-chaperone (P58/ERdj6) (1):
FvH4_6g15690

Protein homeostasis > protein quality control > ER Quality Control (ERQC) machinery > BiP chaperone system > co-chaperone (ERdj7) (1):
FvH4_3g02660

Protein homeostasis > protein quality control > ER Quality Control (ERQC) machinery > BiP chaperone system > nucleotide exchange factor (Grp170) (1):
FvH4_6g39720

Protein homeostasis > protein quality control > ER Quality Control (ERQC) machinery > BiP chaperone system > nucleotide exchange factor (Sil1) (1):
- FvH4_4g21990

Identifier: 19.1.1.2
Parent bin: Protein homeostasis > protein quality control > ER Quality Control (ERQC) machinery
Child terms with annotated genes: Protein homeostasis > protein quality control > ER Quality Control (ERQC) machinery > BiP chaperone system > ERdj3B-BiP-SDF2 chaperone complex (4); Protein homeostasis > protein quality control > ER Quality Control (ERQC) machinery > BiP chaperone system > co-chaperone (ERdj3a) (1); Protein homeostasis > protein quality control > ER Quality Control (ERQC) machinery > BiP chaperone system > co-chaperone (P58/ERdj6) (1); Protein homeostasis > protein quality control > ER Quality Control (ERQC) machinery > BiP chaperone system > co-chaperone (ERdj7) (1); Protein homeostasis > protein quality control > ER Quality Control (ERQC) machinery > BiP chaperone system > nucleotide exchange factor (Grp170) (1); Protein homeostasis > protein quality control > ER Quality Control (ERQC) machinery > BiP chaperone system > nucleotide exchange factor (Sil1) (1)
